L-arginine biosynthesis in Corynespora cassiicola Philippines

Class: Amino-acid biosynthesis. Proteins placed by automatic annotation (unreviewed entries).

Sub-pathway: L-arginine from L-ornithine and carbamoyl phosphate
Step 3 of 3: argininosuccinate lyase (EC 4.3.2.1). Genes: BS50DRAFT_489953 (A0A2T2NUN3)
  2-(N(omega)-L-arginino)succinate = fumarate + L-arginine [RHEA:24020]

Sub-pathway: N(2)-acetyl-L-ornithine from L-glutamate
Step 1 of 4: amino-acid N-acetyltransferase (EC 2.3.1.1). Genes: BS50DRAFT_572543 (A0A2T2NVD7)
  L-glutamate + acetyl-CoA = N-acetyl-L-glutamate + CoA + H(+) [RHEA:24292]
Step 1 of 4: amino-acid N-acetyltransferase (EC 2.3.1.1); glutamate N-acetyltransferase (EC 2.3.1.35). Genes: BS50DRAFT_211365 (A0A2T2N421)
  L-glutamate + acetyl-CoA = N-acetyl-L-glutamate + CoA + H(+) [RHEA:24292]
  N(2)-acetyl-L-ornithine + L-glutamate = N-acetyl-L-glutamate + L-ornithine [RHEA:15349]
Step 2 of 4: acetylglutamate kinase (EC 2.7.2.8). Genes: BS50DRAFT_576237 (A0A2T2NEY5)
  N-acetyl-L-glutamate + ATP = N-acetyl-L-glutamyl 5-phosphate + ADP [RHEA:14629]

Not placed at a step:
Other members. Genes: BS50DRAFT_490825 (A0A2T2NTS3), BS50DRAFT_581904 (A0A2T2PCC4)
